AGORA2 Lactobacillus casei ERR2221291: Butanoate metabolism
Organism: Lactobacillus casei ERR2221291
3 reactions and 3 genes.
Reactions are grouped by the subsystem they have in other AGORA2 strains.

1. acetolactate decarboxylase (ACLDC), EC 4.1.1.5
   (S)-2-Acetolactate + H+ → (R)-Acetoin + CO2  (cytoplasm)
   Genes: ERR2221291.contigs.RAST.CDS.1194

2. Butyrate kinase, reversible (BUTKr), EC 2.7.2.7
   ATP + Butyrate ⇌ ADP + Butanoyl phosphate  (cytoplasm)
   Genes: ERR2221291.contigs.RAST.CDS.2647

3. succinate-semialdehyde dehydrogenase (NAD), reversible (SSALxr), EC 1.2.1.16, 1.2.1.24
   H2O + NAD+ + Succinic semialdehyde ⇌ 2 H+ + NADH + Succinate  (cytoplasm)
   Genes: ERR2221291.contigs.RAST.CDS.1413

Genes: ERR2221291.contigs.RAST.CDS.1194, ERR2221291.contigs.RAST.CDS.2647, ERR2221291.contigs.RAST.CDS.1413